Glycolysis / Gluconeogenesis - Solibacillus sp. R5-41
KEGG pathway sob00010
Organism: Solibacillus sp. R5-41 (Prokaryotes > Bacteria > Bacilli > Solibacillus)
Genes are placed on KEGG's reference pathway by orthology. The organism may not use every step.
Class: Metabolism > Carbohydrate metabolism

[Glycolysis (Embden-Meyerhof pathway), glucose => pyruvate (module M00001, complete in this genome)]
Step 1: alpha-D-Glucose => alpha-D-Glucose 6-phosphate. ATP + alpha-D-Glucose <=> ADP + alpha-D-Glucose 6-phosphate (R01786, EC 2.7.1.2). Catalysed by glucokinase: CSE16_17390, CSE16_19105.
Step 2: alpha-D-Glucose 6-phosphate <=> D-Fructose 6-phosphate (R13199, EC 5.3.1.9). Catalysed by glucose-6-phosphate isomerase: CSE16_04830.
Step 3: D-Fructose 6-phosphate => D-Fructose 1,6-bisphosphate. ATP + D-Fructose 6-phosphate <=> ADP + D-Fructose 1,6-bisphosphate (R00756, EC 2.7.1.11). Catalysed by 6-phosphofructokinase 1: pfkA (CSE16_15960).
Step 4: D-Fructose 1,6-bisphosphate <=> Glycerone phosphate + D-Glyceraldehyde 3-phosphate (R01068, EC 4.1.2.13). Catalysed by fructose-bisphosphate aldolase, class II: fba (CSE16_02345).
Step 5: Glycerone phosphate <=> D-Glyceraldehyde 3-phosphate. D-Glyceraldehyde 3-phosphate <=> Glycerone phosphate (R01015, EC 5.3.1.1). Catalysed by triosephosphate isomerase (TIM): CSE16_17710.
Step 6: D-Glyceraldehyde 3-phosphate <=> 3-Phospho-D-glyceroyl phosphate. D-Glyceraldehyde 3-phosphate + Orthophosphate + NAD+ <=> 3-Phospho-D-glyceroyl phosphate + NADH + H+ (R01061, EC 1.2.1.12, 1.2.1.59). Catalysed by glyceraldehyde 3-phosphate dehydrogenase (phosphorylating): gap (CSE16_17720); glyceraldehyde-3-phosphate dehydrogenase (NAD(P)+) (phosphorylating): CSE16_15835. Alternatively: D-Glyceraldehyde 3-phosphate + Orthophosphate + NADP+ <=> 3-Phospho-D-glyceroyl phosphate + NADPH + H+ (R01063, EC 1.2.1.59). Catalysed by glyceraldehyde-3-phosphate dehydrogenase (NAD(P)+) (phosphorylating): CSE16_15835.
Step 7: 3-Phospho-D-glyceroyl phosphate <=> 3-Phospho-D-glycerate. ATP + 3-Phospho-D-glycerate <=> ADP + 3-Phospho-D-glyceroyl phosphate (R01512, EC 2.7.2.3). Catalysed by phosphoglycerate kinase: pgk (CSE16_17715).
Step 8: 3-Phospho-D-glycerate <=> 2-Phospho-D-glycerate. 2-Phospho-D-glycerate <=> 3-Phospho-D-glycerate (R01518, EC 5.4.2.11, 5.4.2.12). Catalysed by 2,3-bisphosphoglycerate-dependent phosphoglycerate mutase: CSE16_13205, CSE16_12710; 2,3-bisphosphoglycerate-independent phosphoglycerate mutase: CSE16_17705.
Step 9: 2-Phospho-D-glycerate <=> Phosphoenolpyruvate. 2-Phospho-D-glycerate <=> Phosphoenolpyruvate + H2O (R00658, EC 4.2.1.11). Catalysed by enolase 1/2/3: CSE16_17700.
Step 10: Phosphoenolpyruvate => Pyruvate. ATP + Pyruvate <=> ADP + Phosphoenolpyruvate (R00200, EC 2.7.1.40). Catalysed by pyruvate kinase: pyk (CSE16_15955).

[Gluconeogenesis, oxaloacetate => fructose-6P (module M00003, complete in this genome)]
Step 1: Oxaloacetate => Phosphoenolpyruvate. ATP + Oxaloacetate <=> ADP + Phosphoenolpyruvate + CO2 (R00341, EC 4.1.1.49). Catalysed by phosphoenolpyruvate carboxykinase (ATP): pckA (CSE16_16415).
Step 2: Phosphoenolpyruvate <=> 2-Phospho-D-glycerate. Reaction R00658 (CSE16_17700), as in step 9 of module M00001.
Step 3: 2-Phospho-D-glycerate <=> 3-Phospho-D-glycerate. Reaction R01518 (CSE16_13205, CSE16_12710, CSE16_17705), as in step 8 of module M00001.
Step 4: 3-Phospho-D-glycerate <=> 3-Phospho-D-glyceroyl phosphate. Reaction R01512 (pgk), as in step 7 of module M00001.
Step 5: 3-Phospho-D-glyceroyl phosphate <=> D-Glyceraldehyde 3-phosphate. Reaction R01061 (gap, CSE16_15835), as in step 6 of module M00001. Alternatively: Reaction R01063 (CSE16_15835), as in step 6 of module M00001.
Step 6: D-Glyceraldehyde 3-phosphate <=> Glycerone phosphate. Reaction R01015 (CSE16_17710), as in step 5 of module M00001.
Step 7: Glycerone phosphate + D-Glyceraldehyde 3-phosphate <=> D-Fructose 1,6-bisphosphate. Reaction R01068 (fba), as in step 4 of module M00001.
Step 8: D-Fructose 1,6-bisphosphate => D-Fructose 6-phosphate. D-Fructose 1,6-bisphosphate + H2O <=> D-Fructose 6-phosphate + Orthophosphate (R00762, EC 3.1.3.11). Catalysed by fructose-1,6-bisphosphatase II: glpX (CSE16_02360).

[Pyruvate oxidation, pyruvate => acetyl-CoA (module M00307, complete in this genome)]
Step 1: Pyruvate + Thiamin diphosphate => 2-(alpha-Hydroxyethyl)thiamine diphosphate. Pyruvate + Thiamin diphosphate <=> 2-(alpha-Hydroxyethyl)thiamine diphosphate + CO2 (R00014, EC 1.2.4.1). Catalysed by pyruvate dehydrogenase E1 component subunit alpha: pdhA (CSE16_03655); pyruvate dehydrogenase E1 component subunit beta: CSE16_03660.
Step 2: 2-(alpha-Hydroxyethyl)thiamine diphosphate + Enzyme N6-(lipoyl)lysine <=> [Dihydrolipoyllysine-residue acetyltransferase] S-acetyldihydrolipoyllysine + Thiamin diphosphate (R03270, EC 1.2.4.1). Catalysed by pyruvate dehydrogenase E1 component subunit alpha: pdhA; pyruvate dehydrogenase E1 component subunit beta: CSE16_03660.
Step 3: [Dihydrolipoyllysine-residue acetyltransferase] S-acetyldihydrolipoyllysine <=> Acetyl-CoA + Enzyme N6-(dihydrolipoyl)lysine. Acetyl-CoA + Enzyme N6-(dihydrolipoyl)lysine <=> CoA + [Dihydrolipoyllysine-residue acetyltransferase] S-acetyldihydrolipoyllysine (R02569, EC 2.3.1.12). Catalysed by pyruvate dehydrogenase E2 component (dihydrolipoyllysine-residue acetyltransferase): CSE16_03665.
* Alternative to steps 1-3: Pyruvate => Acetyl-CoA. Pyruvate + CoA + NAD+ <=> Acetyl-CoA + CO2 + NADH + H+ (R00209, EC 1.2.1.104). Catalysed by pyruvate dehydrogenase E1 component subunit alpha: pdhA; pyruvate dehydrogenase E1 component subunit beta: CSE16_03660; dihydrolipoyl dehydrogenase: lpdA (CSE16_13175), lpdA (CSE16_06145), lpdA (CSE16_03670); pyruvate dehydrogenase E2 component (dihydrolipoyllysine-residue acetyltransferase): CSE16_03665. Alternatively: 2 Reduced ferredoxin + Acetyl-CoA + CO2 + 2 H+ <=> 2 Oxidized ferredoxin + Pyruvate + CoA (R01196, EC 1.2.7.11). Catalysed by 2-oxoglutarate/2-oxoacid ferredoxin oxidoreductase subunit alpha: CSE16_04965; 2-oxoglutarate/2-oxoacid ferredoxin oxidoreductase subunit beta: CSE16_04970.
Step 4: Enzyme N6-(dihydrolipoyl)lysine <=> Enzyme N6-(lipoyl)lysine. Enzyme N6-(dihydrolipoyl)lysine + NAD+ <=> Enzyme N6-(lipoyl)lysine + NADH + H+ (R07618, EC 1.8.1.4). Catalysed by dihydrolipoyl dehydrogenase: lpdA.

[Further reactions]
* beta-D-Glucose => beta-D-Glucose 6-phosphate. ATP + beta-D-Glucose <=> ADP + beta-D-Glucose 6-phosphate (R01600, EC 2.7.1.2). Catalysed by glucokinase: CSE16_17390, CSE16_19105.
* alpha-D-Glucose 6-phosphate <=> beta-D-Glucose 6-phosphate (R02739, EC 5.3.1.9). Catalysed by glucose-6-phosphate isomerase: CSE16_04830.
* alpha-D-Glucose 6-phosphate <=> beta-D-Fructose 6-phosphate (R02740, EC 5.3.1.9). Catalysed by glucose-6-phosphate isomerase: CSE16_04830.
* Acetate => Acetyl-CoA. ATP + Acetate + CoA <=> AMP + Diphosphate + Acetyl-CoA (R00235, EC 6.2.1.1). Catalysed by acetyl-CoA synthetase: CSE16_16045, CSE16_16125.
* Acetaldehyde <=> Acetate. Acetaldehyde + NAD+ + H2O <=> Acetate + NADH + H+ (R00710, EC 1.2.1.3). Catalysed by aldehyde dehydrogenase (NAD+): CSE16_08085, CSE16_02000, CSE16_03395.
* Acetaldehyde <=> Acetate. Acetaldehyde + NADP+ + H2O <=> Acetate + NADPH + H+ (R00711, EC 1.2.1.-). Catalysed by aldehyde dehydrogenase: CSE16_20795, CSE16_07000.
* Ethanol <=> Acetaldehyde. Ethanol + NAD+ <=> Acetaldehyde + NADH + H+ (R00754, EC 1.1.1.1). Catalysed by alcohol dehydrogenase: CSE16_11385.
* D-Glucose 1-phosphate <=> alpha-D-Glucose 6-phosphate (R00959, EC 5.4.2.2). Catalysed by phosphoglucomutase: CSE16_02805.

[Modules complete in this genome]
* Glycolysis, core module involving three-carbon compounds (M00002)
* Gluconeogenesis, oxaloacetate => fructose-6P (M00003)
* Glycolysis (Embden-Meyerhof pathway), glucose => pyruvate (M00001)
* Pyruvate oxidation, pyruvate => acetyl-CoA (M00307)
